CDP-diacylglycerol biosynthesis in Massilia aurea

Class: Phospholipid metabolism. Proteins placed by automatic annotation (unreviewed entries).

Sub-pathway: CDP-diacylglycerol from sn-glycerol 3-phosphate
Step 3 of 3: phosphatidate cytidylyltransferase (EC 2.7.7.41). Genes: NM04_15430 (A0A422QIX2), HD842_001614 (A0A7W9WZ46)
  a 1,2-diacyl-sn-glycero-3-phosphate + CTP + H(+) = a CDP-1,2-diacyl-sn-glycerol + diphosphate [RHEA:16229]
